Organism: Amaranthus hypochondriacus
Source: PlantRegMap
Method: promoter scan with the factor's binding motif, no further support

Genes with the motif in their promoter (199):
AHYPO_000168, AHYPO_000266, AHYPO_000365, AHYPO_000420, AHYPO_000465, AHYPO_000529, AHYPO_000620, AHYPO_000626, AHYPO_000685, AHYPO_000754, AHYPO_001022, AHYPO_001279, AHYPO_001299, AHYPO_001425, AHYPO_001696, AHYPO_001764, AHYPO_001926, AHYPO_002321, AHYPO_002577, AHYPO_002592, AHYPO_002871, AHYPO_002951, AHYPO_002955, AHYPO_002982, AHYPO_003255,
AHYPO_003270, AHYPO_003328, AHYPO_003356, AHYPO_003412, AHYPO_003458, AHYPO_003631, AHYPO_003772, AHYPO_003860, AHYPO_003910, AHYPO_003955, AHYPO_003989, AHYPO_004475, AHYPO_004495, AHYPO_004818, AHYPO_004917, AHYPO_005034, AHYPO_005133, AHYPO_005206, AHYPO_005278, AHYPO_005283, AHYPO_005393, AHYPO_005736, AHYPO_006398, AHYPO_006450, AHYPO_007093,
AHYPO_007322, AHYPO_007463, AHYPO_007469, AHYPO_007572, AHYPO_007593, AHYPO_007761, AHYPO_007781, AHYPO_007975, AHYPO_007994, AHYPO_008021, AHYPO_008043, AHYPO_008113, AHYPO_008411, AHYPO_008430, AHYPO_008556, AHYPO_008578, AHYPO_008895, AHYPO_009047, AHYPO_009073, AHYPO_009193, AHYPO_009363, AHYPO_009433, AHYPO_009568, AHYPO_009616, AHYPO_009626,
AHYPO_009803, AHYPO_010016, AHYPO_010029, AHYPO_010031, AHYPO_010064, AHYPO_010269, AHYPO_010384, AHYPO_010556, AHYPO_010793, AHYPO_010901, AHYPO_011007, AHYPO_011013, AHYPO_011049, AHYPO_011128, AHYPO_011176, AHYPO_011277, AHYPO_011342, AHYPO_011345, AHYPO_011388, AHYPO_011683, AHYPO_011720, AHYPO_011986, AHYPO_012096, AHYPO_012420, AHYPO_012664,
AHYPO_012690, AHYPO_012722, AHYPO_012755, AHYPO_012790, AHYPO_012814, AHYPO_013036, AHYPO_013128, AHYPO_013264, AHYPO_013283, AHYPO_013329, AHYPO_013352, AHYPO_013404, AHYPO_013536, AHYPO_013631, AHYPO_013762, AHYPO_013939, AHYPO_013988, AHYPO_014090, AHYPO_014311, AHYPO_014421, AHYPO_014428, AHYPO_014477, AHYPO_014676, AHYPO_014723, AHYPO_014749,
AHYPO_014951, AHYPO_015549, AHYPO_015604, AHYPO_015746, AHYPO_016006, AHYPO_016055, AHYPO_016089, AHYPO_016186, AHYPO_016346, AHYPO_016399, AHYPO_016663, AHYPO_016722, AHYPO_016845, AHYPO_016957, AHYPO_017106, AHYPO_017107, AHYPO_017253, AHYPO_017475, AHYPO_017565, AHYPO_017603, AHYPO_017639, AHYPO_017761, AHYPO_017774, AHYPO_017775, AHYPO_017795,
AHYPO_018097, AHYPO_018242, AHYPO_018341, AHYPO_018394, AHYPO_018398, AHYPO_018451, AHYPO_018464, AHYPO_018531, AHYPO_018533, AHYPO_018652, AHYPO_018696, AHYPO_018822, AHYPO_018879, AHYPO_019046, AHYPO_019142, AHYPO_019157, AHYPO_019189, AHYPO_019202, AHYPO_019252, AHYPO_019297, AHYPO_019521, AHYPO_019729, AHYPO_019802, AHYPO_019933, AHYPO_020141,
AHYPO_020145, AHYPO_020250, AHYPO_020943, AHYPO_021120, AHYPO_021132, AHYPO_021146, AHYPO_021304, AHYPO_021314, AHYPO_021393, AHYPO_021574, AHYPO_021674, AHYPO_021688, AHYPO_022058, AHYPO_022121, AHYPO_022147, AHYPO_022254, AHYPO_022313, AHYPO_022450, AHYPO_022642, AHYPO_022685, AHYPO_022712, AHYPO_022870, AHYPO_022923, AHYPO_022989

Regulon: AHYPO_015632 targets
